# Biosynthesis of siderophore group nonribosomal peptides - Streptomyces rectiverticillatus
KEGG pathway srk01053
Organism: Streptomyces rectiverticillatus (Prokaryotes > Bacteria > Actinomycetota > Streptomyces)
Projected from a reference pathway through KEGG orthologs, so not all of it need apply to this organism.
Class: Metabolism > Metabolism of terpenoids and polyketides

[Reactions]
  Chorismate <=> Isochorismate (R01717, EC 5.4.4.2). Catalysed by isochorismate synthase: dhbC (FGW37_26550).
  (2S,3S)-2,3-Dihydro-2,3-dihydroxybenzoate => 2,3-Dihydroxybenzoate. (2S,3S)-2,3-Dihydro-2,3-dihydroxybenzoate + NAD+ <=> 2,3-Dihydroxybenzoate + NADH + H+ (R01505, EC 1.3.1.28). Catalysed by 2,3-dihydro-2,3-dihydroxybenzoate dehydrogenase: FGW37_15785, FGW37_26545.
  2,3-Dihydroxybenzoate => Enterochelin. 6 ATP + 3 2,3-Dihydroxybenzoate + 3 L-Serine <=> Enterochelin + 6 AMP + 6 Diphosphate (R07644, EC 6.3.2.14). Catalysed by enterobactin synthetase component D / holo-[acyl-carrier protein] synthase: FGW37_18075; 2,3-dihydroxybenzoate---[aryl-carrier protein] ligase: FGW37_26555; L-serine---[L-seryl-carrier protein] ligase: FGW37_26570.

[Other genes on the map]
  /: holo-[acyl-carrier protein] synthase [EC:6.3.2.14 2.7.8.7]
  FGW37_27510: amino acid adenylation domain-containing protein [K04780; EC 6.2.1.66]

[Compounds on the reference map, across all species]
Citrate; 2,3-Dihydroxybenzoate; 3,4-Dihydroxybenzoate; Chorismate; Spermidine; Salicylate; Isochorismate; 3-Dehydroshikimate; (2S,3S)-2,3-Dihydro-2,3-dihydroxybenzoate; Enterochelin; Vibriobactin; Pyochelin; Yersiniabactin; Mycobactin S; Corynebactin; Myxochelin A; Myxochelin B; 3,4-Dihydroxybenzoyl-[aryl-carrier protein]; (3,4-Dihydroxybenzoyl)adenylate; N-Citryl-spermidine; N1-(3,4-Dihydroxybenzoyl)-N8-citryl spermidine; N8,N'8-Citryl-bis(spermidine); N1-(3,4-Dihydroxybenzoyl)-N8,N'8-citryl-bis(spermidine); Petrobactin

[Related pathways]
  Phenylalanine, tyrosine and tryptophan biosynthesis
